Protoporphyrin-IX biosynthesis in Neopipo cinnamomea

Class: Porphyrin-containing compound metabolism. Proteins placed by automatic annotation (unreviewed entries).

Sub-pathway: 5-aminolevulinate from glycine
Step 1 of 1: 5-aminolevulinate synthase (EC 2.3.1.37). Genes: Alas1 (NEOCIN_R10635, A0A7K4QT56)
  succinyl-CoA + glycine + H(+) = 5-aminolevulinate + CO2 + CoA [RHEA:12921]

Sub-pathway: coproporphyrinogen-III from 5-aminolevulinate
Step 1 of 4: porphobilinogen synthase (EC 4.2.1.24). Genes: Alad (NEOCIN_R11157, A0A7K4R638)
  2 5-aminolevulinate = porphobilinogen + 2 H2O + H(+) [RHEA:24064]
Step 2 of 4: hydroxymethylbilane synthase (EC 2.5.1.61). Genes: Hmbs (NEOCIN_R13639, A0A7K4QUD3)
  4 porphobilinogen + H2O = hydroxymethylbilane + 4 NH4(+) [RHEA:13185]
Step 3 of 4: uroporphyrinogen-III synthase (EC 4.2.1.75). Genes: Uros (NEOCIN_R12871, A0A7K4QUC7)
  hydroxymethylbilane = uroporphyrinogen III + H2O [RHEA:18965]
Step 4 of 4: uroporphyrinogen decarboxylase (EC 4.1.1.37). Genes: Urod (NEOCIN_R07955, A0A7K4QWY0)
  uroporphyrinogen III + 4 H(+) = coproporphyrinogen III + 4 CO2 [RHEA:19865]
  uroporphyrinogen I + 4 H(+) = coproporphyrinogen I + 4 CO2 [RHEA:31239]

Sub-pathway: protoporphyrinogen-IX from coproporphyrinogen-III (O2 route)
Step 1 of 1: coproporphyrinogen oxidase (EC 1.3.3.3). Genes: Cpox (NEOCIN_R04871, A0A7K4QLI8)
  coproporphyrinogen III + O2 + 2 H(+) = protoporphyrinogen IX + 2 CO2 + 2 H2O [RHEA:18257]
